# Amino sugar and nucleotide sugar metabolism - Candidatus Legionella polyplacis
KEGG pathway les00520
Organism: Candidatus Legionella polyplacis (Prokaryotes > Bacteria > other Gammaproteobacteria > Legionella)
Derived from the reference map by orthology, which does not show that the pathway is active here.
Class: Metabolism > Glycan biosynthesis and metabolism

[Reactions]
- UDP-N-acetyl-alpha-D-glucosamine => UDP-N-acetyl-3-(1-carboxyvinyl)-D-glucosamine. Phosphoenolpyruvate + UDP-N-acetyl-alpha-D-glucosamine <=> UDP-N-acetyl-3-(1-carboxyvinyl)-D-glucosamine + Orthophosphate (R00660, EC 2.5.1.7). Catalysed by UDP-N-acetylglucosamine 1-carboxyvinyltransferase: murA (CCU22_00335).
- UDP-N-acetyl-3-(1-carboxyvinyl)-D-glucosamine => UDP-N-acetylmuramate. UDP-N-acetylmuramate + NAD+ <=> UDP-N-acetyl-3-(1-carboxyvinyl)-D-glucosamine + NADH + H+ (R03191, EC 1.3.1.98). Catalysed by UDP-N-acetylmuramate dehydrogenase: CCU22_00945.
- UDP-N-acetyl-3-(1-carboxyvinyl)-D-glucosamine => UDP-N-acetylmuramate. UDP-N-acetylmuramate + NADP+ <=> UDP-N-acetyl-3-(1-carboxyvinyl)-D-glucosamine + NADPH + H+ (R03192, EC 1.3.1.98). Catalysed by UDP-N-acetylmuramate dehydrogenase: CCU22_00945.
